Organism: Saccharopolyspora spinosa. Proteins placed by automatic annotation (unreviewed entries).

Sub-pathway: UMP from uracil
Step 1 of 1: uracil phosphoribosyltransferase (EC 2.4.2.9). Genes: upp (A8926_0133, A0A2N3XPZ3)
  UMP + diphosphate = 5-phospho-alpha-D-ribose 1-diphosphate + uracil [RHEA:13017]

Pathway: UMP biosynthesis via salvage pathway (pyrimidine metabolism) in Saccharopolyspora spinosa.
